Organism: Saccharum spontaneum
Source: MapMan bin assignment (PLAZA 5.0)

Endomembrane system (59):
Sspon.01G0023120-1A, Sspon.01G0023120-1P, Sspon.01G0023120-2B, Sspon.01G0023120-3C, Sspon.01G0023120-4D, Sspon.01G0024540-1A, Sspon.01G0024540-2C, Sspon.01G0024540-3D, Sspon.01G0026250-1A, Sspon.01G0026250-2B, Sspon.01G0026250-3D, Sspon.01G0057110-1C, Sspon.02G0008220-1A, Sspon.02G0008220-2B, Sspon.02G0008220-3C, Sspon.02G0008220-4D, Sspon.03G0010060-1A, Sspon.03G0010060-2D, Sspon.03G0016640-1A, Sspon.03G0016640-2C, Sspon.03G0019540-1A, Sspon.03G0019540-2D, Sspon.03G0026040-1B, Sspon.03G0026040-2D, Sspon.04G0000470-1A,
Sspon.04G0000470-2C, Sspon.04G0000470-3D, Sspon.04G0003960-1A, Sspon.04G0003960-2B, Sspon.04G0020360-2B, Sspon.04G0021740-1B, Sspon.04G0026480-1B, Sspon.04G0026480-2D, Sspon.04G0030390-1C, Sspon.04G0030390-1P, Sspon.04G0030390-2D, Sspon.05G0008260-1A, Sspon.05G0008260-1P, Sspon.05G0008260-1T, Sspon.05G0008260-2B, Sspon.05G0008260-3C, Sspon.05G0010590-1A, Sspon.05G0010590-2B, Sspon.05G0010590-3D, Sspon.05G0032720-1C, Sspon.06G0004450-1A, Sspon.06G0004450-1P, Sspon.06G0004450-2B, Sspon.06G0004450-3C, Sspon.06G0004450-4D,
Sspon.07G0009110-1A, Sspon.07G0009110-2B, Sspon.07G0009110-3D, Sspon.07G0019190-1A, Sspon.07G0019190-2B, Sspon.07G0019190-3D, Sspon.08G0014050-1A, Sspon.08G0014050-2B, Sspon.08G0014050-3D

Mitochondrion (36):
Sspon.06G0017290-2B, Sspon.04G0022260-1B, Sspon.04G0027380-2D, Sspon.05G0027460-1P, Sspon.02G0028730-1A, Sspon.04G0022240-1B, Sspon.07G0003890-3D, Sspon.03G0022790-3C, Sspon.01G0006110-2P, Sspon.05G0034040-1C, Sspon.04G0027380-1B, Sspon.02G0028730-3D, Sspon.01G0006110-1A, Sspon.03G0031500-2D, Sspon.07G0003890-1A, Sspon.07G0003890-2B, Sspon.03G0022790-1A, Sspon.04G0002780-4D, Sspon.05G0008520-1A, Sspon.08G0003350-4D, Sspon.03G0022830-2B, Sspon.05G0008520-2B, Sspon.05G0027460-1B, Sspon.06G0017290-3D, Sspon.05G0008520-4D,
Sspon.04G0002780-1A, Sspon.01G0006110-1P, Sspon.05G0008520-3C, Sspon.04G0002830-1A, Sspon.03G0031500-1B, Sspon.02G0028730-2B, Sspon.03G0022790-2B, Sspon.01G0006110-3D, Sspon.08G0003350-3C, Sspon.06G0017290-1A, Sspon.01G0050770-1C

Plastid (35):
Sspon.08G0005510-1A, Sspon.08G0005510-3C, Sspon.01G0028800-2B, Sspon.07G0024440-2C, Sspon.01G0028800-1P, Sspon.01G0028810-1A, Sspon.03G0020330-1A, Sspon.01G0028800-3C, Sspon.04G0013640-2B, Sspon.03G0020330-3D, Sspon.07G0024440-1B, Sspon.01G0044710-2C, Sspon.02G0013500-1A, Sspon.04G0000880-2C, Sspon.05G0000050-2D, Sspon.08G0009040-1A, Sspon.01G0044710-3D, Sspon.03G0009640-4D, Sspon.02G0013500-3D, Sspon.03G0035850-1B, Sspon.03G0009640-3C, Sspon.03G0009640-2B, Sspon.04G0000880-3D, Sspon.01G0030140-1A, Sspon.03G0020330-2B,
Sspon.04G0013640-3C, Sspon.01G0030140-2D, Sspon.03G0020330-1T, Sspon.01G0028800-1A, Sspon.01G0044710-1B, Sspon.08G0005510-2B, Sspon.02G0013500-1P, Sspon.02G0013500-2B, Sspon.05G0000050-1A, Sspon.04G0013640-1P

MapMan bin: Protein modification > targeting peptide maturation
Identifier: 18.11
Parent bin: Protein modification
Child terms with annotated genes: Protein modification > targeting peptide maturation > endomembrane system (59); Protein modification > targeting peptide maturation > mitochondrion (36); Protein modification > targeting peptide maturation > plastid (35)
